Putrescine degradation in Rhabdornis inornatus

Class: Amine and polyamine degradation. Proteins placed by automatic annotation (unreviewed entries).

Sub-pathway: N-acetylputrescine from putrescine
Step 1 of 1: diamine N-acetyltransferase (EC 2.3.1.57). Genes: Sat1 (RHAINO_R05424, A0A7K9LN72)
  an alkane-alpha,omega-diamine + acetyl-CoA = an N-acetylalkane-alpha,omega-diamine + CoA + H(+) [RHEA:11116]
  spermidine + acetyl-CoA = N(1)-acetylspermidine + CoA + H(+) [RHEA:28150]
  spermine + acetyl-CoA = N(1)-acetylspermine + CoA + H(+) [RHEA:33099]
